One subsystem of EMBL GEMs Bacillus azotoformans LMG 9581, a genome-scale metabolic model of Bacillus azotoformans LMG 9581: 11 reactions and 6 genes.
The model file names no subsystems; reactions are grouped by the subsystem or pathway that their identifiers have in BiGG, VMH, KEGG or MetaCyc, so a group may be only a fragment of its pathway.

1. N-Acetylneuraminate pyruvate-lyase, EC 2.5.1.56
   N-Acetyl-D-mannosamine + H2O + Phosphoenolpyruvate -> N-Acetylneuraminate + Phosphate  (cytosol)
   Genes: WP_004431970.1 or pseI [WP_039957147_1]

2. Murein D,D-carboxypeptidase (murein5p3p) (periplasm), EC 3.4.16.4
   H2O + Two linked disacharide pentapeptide and tripeptide murein units (uncrosslinked, middle of chain) -> D-Alanine + Two linked disacharide tetrapeptide and tripeptide murein units (uncrosslinked, middle of chain)  (periplasm)
   Genes: WP_003332062.1

3. Murein polymerizing transglycosylase
   2 Undecaprenyl-diphospho-N-acetylmuramoyl-(N-acetylglucosamine)-L-ala-D-glu-meso-2,6-diaminopimeloyl-D-ala-D-ala [cytosol] -> 2 H+ [cytosol] + 2 Undecaprenyl diphosphate [cytosol] + Two linked disacharide pentapeptide murein units (uncrosslinked, middle of chain) [periplasm]
   Genes: P9E47_RS12220 [WP_003329950_1] or WP_081585784.1

4. Murein crosslinking transpeptidase 1A:(A2pm->D-ala) (periplasm)
   Two linked disacharide pentapeptide murein units (uncrosslinked, middle of chain) -> D-Alanine + Two disacharide linked murein units, pentapeptide crosslinked tetrapeptide (A2pm->D-ala) (middle of chain)  (periplasm)
   Genes: P9E47_RS22225 [WP_003333028_1]

5. Murein D,D-carboxypeptidase (murein5px4p) (periplasm), EC 3.4.16.4
   H2O + Two disacharide linked murein units, pentapeptide crosslinked tetrapeptide (A2pm->D-ala) (middle of chain) -> D-Alanine + Two disacharide linked murein units, tetrapeptide corsslinked tetrapeptide (A2pm->D-ala) (middle of chain)  (periplasm)
   Genes: WP_003332062.1

6. Murein crosslinking transpeptidase 1B:(A2pm->A2pm) (periplasm)
   Two linked disacharide pentapeptide murein units (uncrosslinked, middle of chain) -> D-Alanyl-D-alanine + Two disacharide linked murein units, pentapeptide corsslinked tripeptide (A2pm->A2pm) (middle of chain)  (periplasm)
   Genes: P9E47_RS22225 [WP_003333028_1]

7. Murein D,D-carboxypeptidase (murein5p5p) (periplasm), EC 3.4.16.4
   H2O + Two linked disacharide pentapeptide murein units (uncrosslinked, middle of chain) -> D-Alanine + Two linked disacharide pentapeptide and tetrapeptide murein units (uncrosslinked, middle of chain)  (periplasm)
   Genes: WP_003332062.1

8. Murein D,D-carboxypeptidase (murein5p4p) (periplasm), EC 3.4.16.4
   H2O + Two linked disacharide pentapeptide and tetrapeptide murein units (uncrosslinked, middle of chain) -> D-Alanine + Two linked disacharide tetrapeptide murein units (uncrosslinked, middle of chain)  (periplasm)
   Genes: WP_003332062.1

9. Murein polymerizing transglycosylase 2 (three linked units)
   Undecaprenyl-diphospho-N-acetylmuramoyl-(N-acetylglucosamine)-L-ala-D-glu-meso-2,6-diaminopimeloyl-D-ala-D-ala [cytosol] + Two linked disacharide pentapeptide murein units (uncrosslinked, middle of chain) [periplasm] -> H+ [cytosol] + Undecaprenyl diphosphate [cytosol] + Three linked disacharide pentapeptide murein units (uncrosslinked, middle of chain) [periplasm]

10. Murein crosslinking transpeptidase 1A:(A2pm->D-ala) (periplasm)
   Three linked disacharide pentapeptide murein units (uncrosslinked, middle of chain) -> 2 D-Alanine + Three disacharide linked murein units (pentapeptide crosslinked tetrapeptide (A2pm->D-ala) tetrapeptide corsslinked tetrapeptide (A2pm->D-ala)) (middle of chain)  (periplasm)
   Genes: P9E47_RS22225 [WP_003333028_1]

11. Murein D,D-carboxypeptidase (murein5px4px4p) (periplasm), EC 3.4.16.4
   H2O + Three disacharide linked murein units (pentapeptide crosslinked tetrapeptide (A2pm->D-ala) tetrapeptide corsslinked tetrapeptide (A2pm->D-ala)) (middle of chain) -> D-Alanine + Three disacharide linked murein units (tetrapeptide crosslinked tetrapeptide (A2pm->D-ala) & tetrapeptide corsslinked tetrapeptide (A2pm->D-ala)) (middle of chain)  (periplasm)
   Genes: WP_003332062.1

Subsystem: Murein Biosynthesis